A KEGG organism pathway
Organism: Petrimonas sp. IBARAKI (Prokaryotes > Bacteria > Bacteroidota > Petrimonas)
Projected from a reference pathway through KEGG orthologs, so not all of it need apply to this organism.

[Reaction sequence 1 (genes listed for only part of it)]
1. D-Glyceraldehyde 3-phosphate + Pyruvate <=> 1-Deoxy-D-xylulose 5-phosphate. Pyruvate + D-Glyceraldehyde 3-phosphate <=> 1-Deoxy-D-xylulose 5-phosphate + CO2 (R05636, EC 2.2.1.7). Catalysed by 1-deoxy-D-xylulose-5-phosphate synthase: PEIBARAKI_5278.
2. 1-Deoxy-D-xylulose 5-phosphate => 2-C-Methyl-D-erythritol 4-phosphate. 2-C-Methyl-D-erythritol 4-phosphate + NADP+ <=> 1-Deoxy-D-xylulose 5-phosphate + NADPH + H+ (R05688, EC 1.1.1.267). Catalysed by 1-deoxy-D-xylulose-5-phosphate reductoisomerase: PEIBARAKI_5161.
3. 2-C-Methyl-D-erythritol 4-phosphate => 4-(Cytidine 5'-diphospho)-2-C-methyl-D-erythritol. 2-C-Methyl-D-erythritol 4-phosphate + CTP <=> 4-(Cytidine 5'-diphospho)-2-C-methyl-D-erythritol + Diphosphate (R05633, EC 2.7.7.60). Catalysed by 2-C-methyl-D-erythritol 4-phosphate cytidylyltransferase: PEIBARAKI_4115.
4. 4-(Cytidine 5'-diphospho)-2-C-methyl-D-erythritol => 2-Phospho-4-(cytidine 5'-diphospho)-2-C-methyl-D-erythritol. 4-(Cytidine 5'-diphospho)-2-C-methyl-D-erythritol + ATP <=> 2-Phospho-4-(cytidine 5'-diphospho)-2-C-methyl-D-erythritol + ADP (R05634, EC 2.7.1.148). Catalysed by 4-diphosphocytidyl-2-C-methyl-D-erythritol kinase: PEIBARAKI_6180.
5. 2-Phospho-4-(cytidine 5'-diphospho)-2-C-methyl-D-erythritol => 2-C-Methyl-D-erythritol 2,4-cyclodiphosphate. 2-Phospho-4-(cytidine 5'-diphospho)-2-C-methyl-D-erythritol <=> 2-C-Methyl-D-erythritol 2,4-cyclodiphosphate + CMP (R05637, EC 4.6.1.12). Catalysed by 2-C-methyl-D-erythritol 2,4-cyclodiphosphate synthase: PEIBARAKI_6859.
6. 2-C-Methyl-D-erythritol 2,4-cyclodiphosphate => 1-Hydroxy-2-methyl-2-butenyl 4-diphosphate. 2-C-Methyl-D-erythritol 2,4-cyclodiphosphate + 2 Reduced ferredoxin <=> 1-Hydroxy-2-methyl-2-butenyl 4-diphosphate + H2O + 2 Oxidized ferredoxin (R08689, EC 1.17.7.1). Catalysed by (E)-4-hydroxy-3-methylbut-2-enyl-diphosphate synthase: PEIBARAKI_6974. Alternatively: 1-Hydroxy-2-methyl-2-butenyl 4-diphosphate + H2O + Oxidized flavodoxin <=> 2-C-Methyl-D-erythritol 2,4-cyclodiphosphate + Reduced flavodoxin (R10859, EC 1.17.7.3). Catalysed by (E)-4-hydroxy-3-methylbut-2-enyl-diphosphate synthase: PEIBARAKI_6974.
7. 1-Hydroxy-2-methyl-2-butenyl 4-diphosphate => Isopentenyl diphosphate. 1-Hydroxy-2-methyl-2-butenyl 4-diphosphate + 2 Reduced ferredoxin + 2 H+ <=> Isopentenyl diphosphate + 2 Oxidized ferredoxin + H2O (R05884, EC 1.17.7.4). Catalysed by 4-hydroxy-3-methylbut-2-en-1-yl diphosphate reductase: PEIBARAKI_4877.
8. Isopentenyl diphosphate <=> Dimethylallyl diphosphate. Reaction R01123. No gene is listed for this step.

[Reaction sequence 2]
1. Dimethylallyl diphosphate + Isopentenyl diphosphate => Geranyl diphosphate. Dimethylallyl diphosphate + Isopentenyl diphosphate <=> Diphosphate + Geranyl diphosphate (R01658, EC 2.5.1.1). Catalysed by geranylgeranyl diphosphate synthase, type II: PEIBARAKI_4414.
2. Geranyl diphosphate + Isopentenyl diphosphate => trans,trans-Farnesyl diphosphate. Geranyl diphosphate + Isopentenyl diphosphate <=> Diphosphate + trans,trans-Farnesyl diphosphate (R02003, EC 2.5.1.10). Catalysed by geranylgeranyl diphosphate synthase, type II: PEIBARAKI_4414.
3. trans,trans-Farnesyl diphosphate + Isopentenyl diphosphate => Geranylgeranyl diphosphate. trans,trans-Farnesyl diphosphate + Isopentenyl diphosphate <=> Diphosphate + Geranylgeranyl diphosphate (R02061, EC 2.5.1.29). Catalysed by geranylgeranyl diphosphate synthase, type II: PEIBARAKI_4414.

[Further reactions]
  Acetyl-CoA <=> Acetoacetyl-CoA. 2 Acetyl-CoA <=> CoA + Acetoacetyl-CoA (R00238, EC 2.3.1.9). Catalysed by acetyl-CoA C-acetyltransferase: PEIBARAKI_4143.
  1-Hydroxy-2-methyl-2-butenyl 4-diphosphate => Dimethylallyl diphosphate. Dimethylallyl diphosphate + 2 Oxidized ferredoxin + H2O <=> 1-Hydroxy-2-methyl-2-butenyl 4-diphosphate + 2 Reduced ferredoxin + 2 H+ (R08210, EC 1.17.7.4). Catalysed by 4-hydroxy-3-methylbut-2-en-1-yl diphosphate reductase: PEIBARAKI_4877.
  trans,trans-Farnesyl diphosphate => di-trans,poly-cis-Undecaprenyl diphosphate. trans,trans-Farnesyl diphosphate + 8 Isopentenyl diphosphate <=> di-trans,poly-cis-Undecaprenyl diphosphate + 8 Diphosphate (R06447, EC 2.5.1.31). Catalysed by undecaprenyl diphosphate synthase: PEIBARAKI_6848.
  trans,trans-Farnesyl diphosphate => all-trans-Octaprenyl diphosphate. trans,trans-Farnesyl diphosphate + 5 Isopentenyl diphosphate <=> all-trans-Octaprenyl diphosphate + 5 Diphosphate (R09248, EC 2.5.1.90). Catalysed by octaprenyl-diphosphate synthase: PEIBARAKI_4050.

[Compounds on the reference map, across all species]
Pyruvate; Acetyl-CoA; D-Glyceraldehyde 3-phosphate; Isopentenyl diphosphate; Dimethylallyl diphosphate; Acetoacetyl-CoA; Geranyl diphosphate; Geranylgeranyl diphosphate; (S)-3-Hydroxy-3-methylglutaryl-CoA; (R)-Mevalonate; trans,trans-Farnesyl diphosphate; (R)-5-Phosphomevalonate; (2E,6E)-Farnesol; (R)-5-Diphosphomevalonate; all-trans-Hexaprenyl diphosphate; cis-1,4-Polyisoprene; 2-trans,6-trans-Farnesal; all-trans-Nonaprenyl diphosphate; all-trans-Octaprenyl diphosphate; all-trans-Heptaprenyl diphosphate; Protein C-terminal S-farnesyl-L-cysteine; di-trans,poly-cis-Undecaprenyl diphosphate; Protein C-terminal S-farnesyl-L-cysteine methyl ester; Phytyl diphosphate; ditrans,polycis-Polyprenyl diphosphate; Polyprenol; 2-C-Methyl-D-erythritol 4-phosphate; 4-(Cytidine 5'-diphospho)-2-C-methyl-D-erythritol; 2-Phospho-4-(cytidine 5'-diphospho)-2-C-methyl-D-erythritol; 1-Deoxy-D-xylulose 5-phosphate; 2-C-Methyl-D-erythritol 2,4-cyclodiphosphate; 1-Hydroxy-2-methyl-2-butenyl 4-diphosphate; Isoprene; 2-cis,6-trans-Farnesyl diphosphate; all-trans-Decaprenyl diphosphate; trans,octacis-Decaprenyl diphosphate; Farnesylcysteine; 2-cis,6-cis-Farnesyl diphosphate; tritrans,heptacis-Undecaprenyl diphosphate; trans,polycis-Polyprenyl diphosphate; S-Farnesyl protein; trans,trans-Farnesyl phosphate; Isopentenyl phosphate; (R)-Mevalonate 3-phosphate; (R)-Mevalonate 3,5-bisphosphate; trans-Anhydromevalonate 5-phosphate

The pathway described above: Terpenoid backbone biosynthesis - Petrimonas sp. IBARAKI
KEGG pathway pet00900
Class: Metabolism > Metabolism of terpenoids and polyketides

Terpenoids, also known as isoprenoids, are a large class of natural products consisting of isoprene (C5) units. There are two biosynthetic pathways, the mevalonate pathway and the non-mevalonate pathway or the MEP/DOXP pathway, for the terpenoid building blocks: isopentenyl diphosphate (IPP) and dimethylallyl diphosphate (DMAPP). The action of prenyltransferases then generates higher-order building blocks: geranyl diphosphate (GPP), farsenyl diphosphate (FPP), and geranylgeranyl diphosphate (GGPP), which are the precursors of monoterpenoids (C10), sesquiterpenoids (C15), and diterpenoids (C20), respectively. Condensation of these building blocks gives rise to the precursors of sterols (C30) and carotenoids (C40). The MEP/DOXP pathway is absent in higher animals and fungi, but in green plants the MEP/DOXP and mevalonate pathways co-exist in separate cellular compartments. The MEP/DOXP pathway, operating in the plastids, is responsible for the formation of essential oil monoterpenes and linalyl acetate, some sesquiterpenes, diterpenes, and carotenoids and phytol. The mevalonate pathway, operating in the cytosol, gives rise to triterpenes, sterols, and most sesquiterpenes.

[Related pathways]
  Glycolysis / Gluconeogenesis; Ubiquinone and other terpenoid-quinone biosynthesis; Cysteine and methionine metabolism
